IMP biosynthesis via de novo pathway in Athene cunicularia

Class: Purine metabolism. Proteins placed by automatic annotation (unreviewed entries).

Sub-pathway: 5-amino-1-(5-phospho-D-ribosyl)imidazole from N(2)-formyl-N(1)-(5-phospho-D-ribosyl)glycinamide
Step 2 of 2: phosphoribosylformylglycinamidine cyclo-ligase (EC 6.3.3.1); phosphoribosylamine--glycine ligase (EC 6.3.4.13); phosphoribosylglycinamide formyltransferase 1 (EC 2.1.2.2). Genes: LOC113485589 (A0A663N785), GART (A0A663N9L8)
  2-formamido-N(1)-(5-O-phospho-beta-D-ribosyl)acetamidine + ATP = 5-amino-1-(5-phospho-beta-D-ribosyl)imidazole + ADP + phosphate + H(+) [RHEA:23032]
  5-phospho-beta-D-ribosylamine + glycine + ATP = N(1)-(5-phospho-beta-D-ribosyl)glycinamide + ADP + phosphate + H(+) [RHEA:17453]
  N(1)-(5-phospho-beta-D-ribosyl)glycinamide + (6R)-10-formyltetrahydrofolate = N(2)-formyl-N(1)-(5-phospho-beta-D-ribosyl)glycinamide + (6S)-5,6,7,8-tetrahydrofolate + H(+) [RHEA:15053]

Sub-pathway: 5-amino-1-(5-phospho-D-ribosyl)imidazole-4-carboxamide from 5-amino-1-(5-phospho-D-ribosyl)imidazole-4-carboxylate
Step 2 of 2: adenylosuccinate lyase (EC 4.3.2.2). Genes: ADSL (A0A663MNJ1)
  N(6)-(1,2-dicarboxyethyl)-AMP = fumarate + AMP [RHEA:16853]
  (2S)-2-[5-amino-1-(5-phospho-beta-D-ribosyl)imidazole-4-carboxamido]succinate = 5-amino-1-(5-phospho-beta-D-ribosyl)imidazole-4-carboxamide + fumarate [RHEA:23920]
Step 2 of 2: adenylosuccinate lyase (EC 4.3.2.2). Genes: ADSL (A0A663MRE2)
  (2S)-2-[5-amino-1-(5-phospho-beta-D-ribosyl)imidazole-4-carboxamido]succinate = 5-amino-1-(5-phospho-beta-D-ribosyl)imidazole-4-carboxamide + fumarate [RHEA:23920]
  N(6)-(1,2-dicarboxyethyl)-AMP = fumarate + AMP [RHEA:16853]

Sub-pathway: IMP from 5-formamido-1-(5-phospho-D-ribosyl)imidazole-4-carboxamide
Step 1 of 1: IMP cyclohydrolase (EC 3.5.4.10); phosphoribosylaminoimidazolecarboxamide formyltransferase (EC 2.1.2.3). Genes: ATIC (A0A663M1J3)
  IMP + H2O = 5-formamido-1-(5-phospho-D-ribosyl)imidazole-4-carboxamide [RHEA:18445]
  (6R)-10-formyltetrahydrofolate + 5-amino-1-(5-phospho-beta-D-ribosyl)imidazole-4-carboxamide = 5-formamido-1-(5-phospho-D-ribosyl)imidazole-4-carboxamide + (6S)-5,6,7,8-tetrahydrofolate [RHEA:22192]
  10-formyldihydrofolate + 5-amino-1-(5-phospho-beta-D-ribosyl)imidazole-4-carboxamide = 5-formamido-1-(5-phospho-D-ribosyl)imidazole-4-carboxamide + 7,8-dihydrofolate [RHEA:59144]

Sub-pathway: N(1)-(5-phospho-D-ribosyl)glycinamide from 5-phospho-alpha-D-ribose 1-diphosphate
Step 1 of 2: amidophosphoribosyltransferase (EC 2.4.2.14). Genes: PPAT (A0A663M1K6)
  5-phospho-beta-D-ribosylamine + L-glutamate + diphosphate = 5-phospho-alpha-D-ribose 1-diphosphate + L-glutamine + H2O [RHEA:14905]

Not placed at a step:
Other members. Genes: PAICS (A0A663M371)
